L-leucine biosynthesis in Leuconostoc litchii

Class: Amino-acid biosynthesis. Proteins placed by automatic annotation (unreviewed entries).

Sub-pathway: L-leucine from 3-methyl-2-oxobutanoate
Step 2 of 4: 3-isopropylmalate dehydratase (EC 4.2.1.33). Genes: leuD (ESZ47_08540, A0A6P2CJP8), leuC (ESZ47_08535, A0A6P2CKX4)
  (2R,3S)-3-isopropylmalate = (2S)-2-isopropylmalate [RHEA:32287]
Step 4 of 4: branched-chain-amino-acid transaminase (EC 2.6.1.42). Genes: ESZ47_01075 (A0A6P2CP53)
  L-leucine + 2-oxoglutarate = 4-methyl-2-oxopentanoate + L-glutamate [RHEA:18321]
  L-isoleucine + 2-oxoglutarate = (S)-3-methyl-2-oxopentanoate + L-glutamate [RHEA:24801]
  L-valine + 2-oxoglutarate = 3-methyl-2-oxobutanoate + L-glutamate [RHEA:24813]
